Lipid metabolism > lipid degradation > triacylglycerol lipase activities > monoacylglycerol lipase
Solanum tuberosum, MapMan bin assignment (PLAZA 5.0)

Identifier: 5.7.1.1
Parent bin: Lipid metabolism > lipid degradation > triacylglycerol lipase activities

Genes assigned to this bin (7):
LOC102605828, LOC102603498, LOC102604485, LOC102599748, PGSC0003DMG401024183, LOC102578380, LOC102592158
